AGORA2 Coprococcus comes ATCC 27758: Thiamine metabolism
Organism: Coprococcus comes ATCC 27758
11 reactions and 17 genes.

- 5-amino-1-(5-phospho-D-ribosyl)imidazole + H2O → 4-Amino-5-hydroxymethyl-2-methylpyrimidine + glycolaldehyde + 0.5 O2 + phosphate in the cytosol. 4-amino-5-hydroxymethyl-2-methylpyrimidine synthetase, encoded by 470146.3.peg.2522.
- 5-amino-1-(5-phospho-D-ribosyl)imidazole + H2O + NAD+ → 4-Amino-2-methyl-5-phosphomethylpyrimidine + 2 Formate + 3 H+ + NADH in the cytosol. 4-amino-2-methyl-5-phosphomethylpyrimidine synthetase, encoded by 470146.3.peg.2522.
- 5-amino-1-(5-phospho-D-ribosyl)imidazole + S-Adenosyl-L-methionine → 4-Amino-2-methyl-5-phosphomethylpyrimidine + carbon monoxide + 5-Deoxyadenosine + Formate + 2 H+ + L-methionine in the cytosol. 4-amino-2-methyl-5-phosphomethylpyrimidine synthetase, encoded by 470146.3.2522_16.peg.
- 4-Methyl-5-(2-hydroxyethyl)-thiazole + ATP → 4-Methyl-5-(2-phosphoethyl)-thiazole + ADP + H+ in the cytosol. hydroxyethylthiazole kinase (EC 2.7.1.50), encoded by 470146.3.peg.2666.
- 2-Methyl-4-amino-5-hydroxymethylpyrimidine diphosphate + 4-Methyl-5-(2-phosphoethyl)-thiazole + H+ → Diphosphate + Thiamin monophosphate in the cytosol. thiamine-phosphate diphosphorylase (EC 2.5.1.3), encoded by 470146.3.peg.2667 or 470146.3.peg.79.
- ATP + Thiamin monophosphate → ADP + Thiamine diphosphate in the cytosol. thiamine-phosphate kinase (EC 2.7.4.16), encoded by 470146.3.peg.757.
- 2-Methyl-4-amino-5-hydroxymethylpyrimidine diphosphate + 4-Methyl-5-[2-(phosphonooxy)ethyl]-1,3-thiazole-2-carboxylate + 2 H+ ⇌ CO2 + Diphosphate + Thiamin monophosphate in the cytosol. Thiamine-phosphate diphosphorylase, encoded by 470146.3.2667_5.peg.
- Adenylyl-[ThiS protein] + S-sulfanylcysteine-[IscS protein] + NADPH ⇌ AMP + HS-[IscS protein] + NADP+ + Thiocarboxy-[ThiS protein] in the cytosol. tRNA uracil 4-sulfurtransferase, encoded by 470146.3.2954_15.peg.
- 1-deoxy-D-xylulose 5-phosphate + Iminoglycine + Thiocarboxy-[ThiS protein] ⇌ 2-[(2R,5Z)-2-Carboxy-4-methylthiazol-5(2H)-ylidene]ethyl phosphate + 2 H2O + H+ + [ThiS protein] in the cytosol. Thiazole synthase, encoded by 470146.3.77.peg.
- ATP + L-cysteine + 1-deoxy-D-xylulose 5-phosphate + L-tyrosine → 4-Hydroxy-benzyl alcohol + 4-Methyl-5-(2-phosphoethyl)-thiazole + L-alanine + AMP + CO2 + H2O + H+ + Diphosphate in the cytosol. thiazole phosphate synthesis, encoded by (470146.3.peg.1715 and 470146.3.peg.75 and 470146.3.peg.76 and 470146.3.peg.77 and 470146.3.peg.78) or (470146.3.peg.1790 and 470146.3.peg.75 and 470146.3.peg.76 and 470146.3.peg.77 and 470146.3.peg.78) or (470146.3.peg.2953 and 470146.3.peg.75 and 470146.3.peg.76 and 470146.3.peg.77 and 470146.3.peg.78).
- ATP + Thiamin → AMP + H+ + Thiamine diphosphate in the cytosol. Thiamin Pyrophosphokinase (Ec 2.7.6.2), encoded by 470146.3.peg.1661.

Genes: 470146.3.peg.2522, 470146.3.2522_16.peg, 470146.3.77.peg, 470146.3.peg.2666, 470146.3.2954_15.peg, 470146.3.peg.1715, 470146.3.peg.75, 470146.3.peg.76, 470146.3.peg.77, 470146.3.peg.78, 470146.3.peg.1790, 470146.3.peg.2953, 470146.3.peg.1661, 470146.3.peg.757, 470146.3.peg.2667, 470146.3.peg.79, 470146.3.2667_5.peg